L-threonine biosynthesis in Gemmobacter aquatilis

Class: Amino-acid biosynthesis. Proteins placed by automatic annotation (unreviewed entries).

Sub-pathway: L-threonine from L-aspartate
Step 1 of 5: aspartate kinase (EC 2.7.2.4). Genes: SAMN04488103_102588 (A0A1H8CQ13)
  L-aspartate + ATP = 4-phospho-L-aspartate + ADP [RHEA:23776]
Step 2 of 5: aspartate-semialdehyde dehydrogenase (EC 1.2.1.11). Genes: asd (SAMN04488103_101666, A0A1H7ZVQ5)
  L-aspartate 4-semialdehyde + phosphate + NADP(+) = 4-phospho-L-aspartate + NADPH + H(+) [RHEA:24284]
Step 5 of 5: threonine synthase (EC 4.2.3.1). Genes: SAMN04488103_102596 (A0A1H8CPZ1)
  O-phospho-L-homoserine + H2O = L-threonine + phosphate [RHEA:10840]

Not placed at a step:
Other members. Genes: SAMN04488103_10350 (A0A1H8DJS3)
